Thiamine metabolism - Pseudomonas canadensis
KEGG pathway pcaa00730
Organism: Pseudomonas canadensis (Prokaryotes > Bacteria > other Gammaproteobacteria > Pseudomonas)
The steps and any description are KEGG's general ones. This genome's genes are matched to them by orthology.
Class: Metabolism > Metabolism of cofactors and vitamins

Thiamine biosynthesis, prokaryotes, AIR (+ DXP/glycine) => TMP/TPP (module M00895, partly present)
Step 1: Sulfur-carrier protein => Adenylyl-[sulfur-carrier protein]. Reaction R07459. No gene is listed for this step.
Step 2: Adenylyl-[sulfur-carrier protein] => Thiocarboxy-[sulfur-carrier protein]. [Enzyme]-S-sulfanylcysteine + Adenylyl-[sulfur-carrier protein] + Reduced acceptor <=> AMP + Thiocarboxy-[sulfur-carrier protein] + [Enzyme]-cysteine + Acceptor (R07461, EC 2.8.1.4). Catalysed by tRNA uracil 4-sulfurtransferase: thiI (V6L78_01630).
Step 3: New starting compound: Glycine => Iminoglycine. Glycine + Oxygen <=> Iminoglycine + Hydrogen peroxide (R07463, EC 1.4.3.19). Catalysed by glycine oxidase: thiO (V6L78_30745).
Step 4: 1-Deoxy-D-xylulose 5-phosphate + Iminoglycine + Thiocarboxy-[sulfur-carrier protein] => 2-[(2R,5Z)-2-Carboxy-4-methylthiazol-5(2H)-ylidene]ethyl phosphate. 1-Deoxy-D-xylulose 5-phosphate + Iminoglycine + Thiocarboxy-[sulfur-carrier protein] <=> 2-[(2R,5Z)-2-Carboxy-4-methylthiazol-5(2H)-ylidene]ethyl phosphate + Sulfur-carrier protein + 2 H2O (R10247, EC 2.8.1.10). Catalysed by thiazole synthase: V6L78_05150.
Step 5: 2-[(2R,5Z)-2-Carboxy-4-methylthiazol-5(2H)-ylidene]ethyl phosphate => 2-(2-Carboxy-4-methylthiazol-5-yl)ethyl phosphate. Reaction R09977. No gene is listed for this step.
Step 6: New starting compound: Aminoimidazole ribotide => 4-Amino-2-methyl-5-(phosphooxymethyl)pyrimidine. Aminoimidazole ribotide + S-Adenosyl-L-methionine <=> 4-Amino-2-methyl-5-(phosphooxymethyl)pyrimidine + 5'-Deoxyadenosine + L-Methionine + Formate + CO (R03472, EC 4.1.99.17). Catalysed by phosphomethylpyrimidine synthase: thiC (V6L78_00925).
Step 7: 4-Amino-2-methyl-5-(phosphooxymethyl)pyrimidine => 4-Amino-5-hydroxymethyl-2-methylpyrimidine diphosphate. ATP + 4-Amino-2-methyl-5-(phosphooxymethyl)pyrimidine <=> ADP + 4-Amino-5-hydroxymethyl-2-methylpyrimidine diphosphate (R04509, EC 2.7.4.7). Catalysed by hydroxymethylpyrimidine/phosphomethylpyrimidine kinase: V6L78_07265.
Step 8: 4-Amino-5-hydroxymethyl-2-methylpyrimidine diphosphate + 2-(2-Carboxy-4-methylthiazol-5-yl)ethyl phosphate => Thiamin monophosphate. 4-Amino-5-hydroxymethyl-2-methylpyrimidine diphosphate + 2-(2-Carboxy-4-methylthiazol-5-yl)ethyl phosphate <=> Thiamin monophosphate + Diphosphate + CO2 (R10712, EC 2.5.1.3). Catalysed by thiamine-phosphate pyrophosphorylase: thiE (V6L78_07260).
Step 9: Thiamin monophosphate => Thiamin diphosphate. ATP + Thiamin monophosphate <=> ADP + Thiamin diphosphate (R00617, EC 2.7.4.16). Catalysed by thiamine-monophosphate kinase: thiL (V6L78_06850).

Thiamine salvage pathway, HMP/HET => TMP (module M00899, partly present)
Step 1: 5-(2-Hydroxyethyl)-4-methylthiazole => 4-Methyl-5-(2-phosphooxyethyl)thiazole. Reaction R04448. No gene is listed for this step.
Step 2: New starting compound: 4-Amino-5-hydroxymethyl-2-methylpyrimidine => 4-Amino-2-methyl-5-(phosphooxymethyl)pyrimidine. ATP + 4-Amino-5-hydroxymethyl-2-methylpyrimidine <=> ADP + 4-Amino-2-methyl-5-(phosphooxymethyl)pyrimidine (R03471, EC 2.7.1.49). Catalysed by hydroxymethylpyrimidine/phosphomethylpyrimidine kinase: V6L78_07265.
Step 3: 4-Amino-2-methyl-5-(phosphooxymethyl)pyrimidine => 4-Amino-5-hydroxymethyl-2-methylpyrimidine diphosphate. Reaction R04509 (V6L78_07265), as in step 7 of module M00895.
Step 4: 4-Amino-5-hydroxymethyl-2-methylpyrimidine diphosphate + 4-Methyl-5-(2-phosphooxyethyl)thiazole => Thiamin monophosphate. 4-Amino-5-hydroxymethyl-2-methylpyrimidine diphosphate + 4-Methyl-5-(2-phosphooxyethyl)thiazole <=> Diphosphate + Thiamin monophosphate (R03223, EC 2.5.1.3). Catalysed by thiamine-phosphate pyrophosphorylase: thiE.

Further reactions
* Thiamin monophosphate => Thiamine. Thiamin monophosphate + H2O <=> Thiamine + Orthophosphate (R02135, EC 3.1.3.100). Catalysed by ribosome biogenesis GTPase / thiamine phosphate phosphatase: rsgA (V6L78_00830).
* Thiamin diphosphate => Thiamin monophosphate. Thiamin diphosphate + H2O <=> Thiamin monophosphate + Orthophosphate (R00615, EC 3.6.1.-). Catalysed by ribosome biogenesis GTPase / thiamine phosphate phosphatase: rsgA.
* Thiamin diphosphate => Thiamin triphosphate. Thiamin diphosphate + ADP <=> Thiamin triphosphate + AMP (R11319, EC 2.7.4.3). Catalysed by adenylate kinase: adk (V6L78_28490).
* D-Glyceraldehyde 3-phosphate + Pyruvate => 1-Deoxy-D-xylulose 5-phosphate. Pyruvate + D-Glyceraldehyde 3-phosphate <=> 1-Deoxy-D-xylulose 5-phosphate + CO2 (R05636, EC 2.2.1.7). Catalysed by 1-deoxy-D-xylulose-5-phosphate synthase: dxs (V6L78_06880).
* [Enzyme]-cysteine + L-Cysteine => [Enzyme]-S-sulfanylcysteine. [Enzyme]-cysteine + L-Cysteine <=> [Enzyme]-S-sulfanylcysteine + L-Alanine (R07460, EC 2.8.1.7). Catalysed by cysteine desulfurase: V6L78_09105, V6L78_23805.
